Glycolysis in Mycobacterium asiaticum

Class: Carbohydrate degradation. Proteins placed by automatic annotation (unreviewed entries).

Sub-pathway: D-glyceraldehyde 3-phosphate and glycerone phosphate from D-glucose
Step 2 of 4: glucose-6-phosphate isomerase (EC 5.3.1.9). Genes: pgi (A5636_13465, A0A1A3MSH1)
  alpha-D-glucose 6-phosphate = beta-D-fructose 6-phosphate [RHEA:11816]
Step 3 of 4: 6-phosphofructokinase (EC 2.7.1.11); tagatose-6-phosphate kinase (EC 2.7.1.144). Genes: pfkA (A5636_04875, A0A1A3N1M3)
  beta-D-fructose 6-phosphate + ATP = beta-D-fructose 1,6-bisphosphate + ADP + H(+) [RHEA:16109]
  D-tagatofuranose 6-phosphate + ATP = D-tagatofuranose 1,6-bisphosphate + ADP + H(+) [RHEA:12420]
Step 4 of 4: fructose-bisphosphate aldolase (EC 4.1.2.13). Genes: A5636_03095 (A0A1A3N5Z2)
  beta-D-fructose 1,6-bisphosphate = D-glyceraldehyde 3-phosphate + dihydroxyacetone phosphate [RHEA:14729]

Sub-pathway: D-glyceraldehyde 3-phosphate from glycerone phosphate
Step 1 of 1: triose-phosphate isomerase (EC 5.3.1.1). Genes: tpiA (A5636_12570, A0A1A3MQM5)
  D-glyceraldehyde 3-phosphate = dihydroxyacetone phosphate [RHEA:18585]

Sub-pathway: pyruvate from D-glyceraldehyde 3-phosphate
Step 2 of 5: phosphoglycerate kinase (EC 2.7.2.3). Genes: pgk (A5636_12565, A0A1A3MVP5)
  (2R)-3-phosphoglycerate + ATP = (2R)-3-phospho-glyceroyl phosphate + ADP [RHEA:14801]
Step 3 of 5: phosphoglycerate mutase (2,3-diphosphoglycerate-dependent) (EC 5.4.2.11); phosphoglycerate mutase (2,3-diphosphoglycerate-independent) (EC 5.4.2.12). Genes: gpmA (A5636_15080, A0A1A3ML56)
  (2R)-2-phosphoglycerate = (2R)-3-phosphoglycerate [RHEA:15901]
Step 4 of 5: phosphopyruvate hydratase (EC 4.2.1.11). Genes: eno (A5636_03790, A0A1A3N7S1)
  (2R)-2-phosphoglycerate = phosphoenolpyruvate + H2O [RHEA:10164]
Step 5 of 5: pyruvate kinase (EC 2.7.1.40). Genes: A5636_11085 (A0A1A3MSQ8)
  pyruvate + ATP = phosphoenolpyruvate + ADP + H(+) [RHEA:18157]
